# Novobiocin biosynthesis - Aneurinibacillus sp. XH2
KEGG pathway anx00401
Organism: Aneurinibacillus sp. XH2 (Prokaryotes > Bacteria > Bacilli > Aneurinibacillus)
Genes are placed on KEGG's reference pathway by orthology. The organism may not use every step.
Class: Metabolism > Biosynthesis of other secondary metabolites

[Reactions]
  L-Tyrosine <=> 3-(4-Hydroxyphenyl)pyruvate. L-Tyrosine + 2-Oxoglutarate <=> 3-(4-Hydroxyphenyl)pyruvate + L-Glutamate (R00734, EC 2.6.1.1, 2.6.1.9). Catalysed by aspartate aminotransferase: ACH33_12135; histidinol-phosphate aminotransferase: ACH33_17785, ACH33_12320.
  Prephenate => 3-(4-Hydroxyphenyl)pyruvate. Prephenate + NAD+ <=> 3-(4-Hydroxyphenyl)pyruvate + CO2 + NADH + H+ (R01728, EC 1.3.1.12). Catalysed by prephenate dehydrogenase: ACH33_12315.
